Organism: Calothrix parasitica NIES-267. Proteins placed by automatic annotation (unreviewed entries).

Member: fructose-bisphosphatase (EC 3.1.3.11); sedoheptulose-bisphosphatase (EC 3.1.3.37). Genes: glpX (NIES267_44290, A0A1Z4LUV2)
  beta-D-fructose 1,6-bisphosphate + H2O = beta-D-fructose 6-phosphate + phosphate [RHEA:11064]
  D-sedoheptulose 1,7-bisphosphate + H2O = D-sedoheptulose 7-phosphate + phosphate [RHEA:17461]

Pathway: Calvin cycle (carbohydrate biosynthesis) in Calothrix parasitica NIES-267.
